One subsystem of 2382163.3 (emmamglass/ProbioticsAndWomensHealth), a genome-scale metabolic model of Streptococcus koreensis: 6 reactions and 18 genes.
The model file names no subsystems; reactions are grouped by the subsystem or pathway that their identifiers have in BiGG, VMH, KEGG or MetaCyc, so a group may be only a fragment of its pathway.
Gene identifiers with a prefix, such as ski:D7D50_05830, appear to be sequence matches in KEGG and can belong to other species.

1. O-phosphorylhomoserine phosphate-lyase (adding selenocysteine), EC 2.5.1.48
   Selenocysteine + O-Phosphorylhomoserine ⇌ Selenocystathionine + Phosphate  (cytosol)
   Genes: ski:D7D50_05830

2. Selenocystathionine L-homocysteine-lyase (deaminating), EC 4.4.1.8
   H2O + Selenocystathionine ⇌ NH3 + Pyruvate + Selenohomocysteine  (cytosol)
   Genes: fia:NA23_01565 or ski:D7D50_05835

3. 5-methyltetrahydropteroyltri-L-glutamate:L-selenohomocysteine Se-methyltransferase, EC 2.1.1.13, 2.1.1.14
   Selenohomocysteine + 5-Methyltetrahydropteroyltri-L-glutamate ⇌ Tetrahydropteroyltri-L-glutamate + Selenomethionine  (cytosol)
   Genes: ski:D7D50_05035 or daa:AKL17_2636

4. Hydrogen selenide:NADP+ oxidoreductase, EC 1.8.1.-, 1.8.1.9
   Selenite + 3 NADPH + 4 H+ ⇌ 3 H2O + 3 NADP + Selenide  (cytosol)
   Genes: ski:D7D50_04815 or ski:D7D50_00620 or git:C6V83_10585 or mhad:B586_16720 or ran:Riean_0106 or pdq:CL55_00015450 or rha:RHA1_ro08878

5. methaneselenol:NADP+ oxidoreductase, EC 1.8.1.9
   Methylselenic acid + 2 NADPH + 3 H+ ⇌ Methaneselenol + 2 H2O + 2 NADP  (cytosol)
   Genes: ski:D7D50_04815 or ski:D7D50_00620 or git:C6V83_10585 or mhad:B586_16720 or ran:Riean_0106 or pdq:CL55_00015450 or rha:RHA1_ro08878

6. ATP:selenate adenylyltransferase, EC 2.7.7.4
   Selenate + ATP ⇌ PPi + Adenylylselenate  (cytosol)
   Genes: gur:Gura_3828 or fer:FNB15_04195 or cfm:BJL90_12025 or bvl:BF3285c1_0489 or bob:GN304_01215 or rpe:RPE_1761

Genes: ski:D7D50_05830, ski:D7D50_04815, ski:D7D50_00620, git:C6V83_10585, mhad:B586_16720, ran:Riean_0106, pdq:CL55_00015450, rha:RHA1_ro08878, gur:Gura_3828, fer:FNB15_04195, cfm:BJL90_12025, bvl:BF3285c1_0489, bob:GN304_01215, rpe:RPE_1761, ski:D7D50_05035, daa:AKL17_2636, fia:NA23_01565, ski:D7D50_05835

Subsystem: Selenocompound metabolism